A KEGG organism pathway
Organism: Mesorhizobium maamorense (Prokaryotes > Bacteria > Alphaproteobacteria > Mesorhizobium)
Derived from the reference map by orthology, which does not show that the pathway is active here.
Only part of this genome's gene assignments is listed here.

## Genes
* alr (ACIU1A_26195): alanine racemase [K01775; EC 5.1.1.1]
* murG (ACIU1A_14545): UDP-N-acetylglucosamine--N-acetylmuramyl-(pentapeptide) pyrophosphoryl-undecaprenol N-acetylglucosamine transferase [K02563; EC 2.4.1.227]

Name of this pathway: Vancomycin resistance - Mesorhizobium maamorense
KEGG pathway meor01502
Class: Human Diseases > Drug resistance: antimicrobial

Vancomycin (VCM) is a glycopeptide antibiotic agent that inhibits the synthesis of peptidolgycan in the production of bacterial cell walls. It is active in most Gram-positive bacteria and acts by binding to the D-Ala-D-Ala C-terminus of pentapeptide, thus blocking the addition of subunits to the peptidoglycan backbone. The resistance to VCM was first described among enterococci in the late 1980s in Europe. Subsequently, vancomycin-resistant enteococci (VRE) have been observed in many countries. The genes encoding resistance are carried on plasmids that can tranfer themselves from cell to cell and on tranponsons that can jump from plamids to the chromosome. Up to now, at least six resistance operon types are characterized, namely VanA, VanB, VanC, VanD, VanE and VanG. The VanA and VanB operons are detected on plasmids or in the chromosome, whereas the rest are found in the chromosome. In addition, Streptomyces, which is non-pathogenic, non-glycopeptide-producing actinomycete, also shows high-level resistance to VCM. In Streptomyces, novel genes (vanK and vanJ) are characterized with no counterparts found in the resistance clusters of pathogenic bacteria. The expression of vancomycin resistance pathway is induced by the VanS-VanR two component system, and D-Ala-D-Lac or D-Ala-D-Ser dipsipeptides are formed in place of D-Ala-D-Ala dipeptide. Thus, VCM cannot bind to pentadepsipeptide[D-Lac] or pentadepsipeptide[D-Ser]. The D-Ala-D-Lac variation shows high levels of resistance to VCM, especially in VanA type, wheras the D-Ala-D-Ser variation shows low levels of resistance. The modified pepidoglycan can interact with cross-linking enzymes (PBPs), thus cell wall is successfully formed.
